# CENPW
Organism: Homo sapiens
Modification: phosphorylation
Evidence: text mining, prediction, high-throughput screens or automatic expansion of pathway diagrams; not curated as such by hand; the effect may be indirect
Protein name: Centromere protein W

Proteins and sites reported downstream:
- CTNNB1: Ser33 [REACH; PMID 30968157]; Ser37 [REACH; PMID 30968157]